One subsystem of Gut microbiome atlas model msp_0973, a genome-scale metabolic model of unclassified Erysipelotrichaceae (metagenomic species pangenome msp_0973): 19 reactions.
The model file names no subsystems; reactions are grouped by the subsystem or pathway that their identifiers have in BiGG, VMH, KEGG or MetaCyc, so a group may be only a fragment of its pathway.

1. Acetate:CoA ligase (ADP-forming), EC 6.2.1.13
   ATP + CoA + Acetate <-> ADP + Phosphate + Acetyl-CoA  (cytosol)

2. 2-Phospho-D-glycerate hydro-lyase, EC 4.2.1.11
   2-Phospho-D-glycerate <-> H2O + Phosphoenolpyruvate  (cytosol)

3. ATP:pyruvate O2-phosphotransferase, EC 2.7.1.40
   ADP + Phosphoenolpyruvate -> ATP + Pyruvate  (cytosol)

4. pyruvate:thiamin diphosphate acetaldehydetransferase, EC 1.2.4.1, 2.2.1.6, 4.1.1.1
   Pyruvate + TPP + H+ -> CO2 + 2-Hydroxyethyl-ThPP  (cytosol)

5. (S)-Lactate:NAD+ oxidoreductase, EC 1.1.1.27
   NADH + Pyruvate + H+ -> NAD + L-Lactate  (cytosol)

6. pyruvate:ferredoxin 2-oxidoreductase (CoA-acetylating), EC 1.2.7.1
   CoA + Pyruvate + 2 Oxidizedferredoxin -> CO2 + Acetyl-CoA + 2 H+ + 2 Reducedferredoxin  (cytosol)

7. Ethanol:NADP+ oxidoreductase, EC 1.1.1.2, 1.1.1.71
   NADP + Ethanol <-> NADPH + H+ + Acetaldehyde  (cytosol)

8. Ethanol:NAD+ oxidoreductase, EC 1.1.1.1, 1.1.1.71
   NAD + Ethanol <-> NADH + H+ + Acetaldehyde  (cytosol)

9. alpha-D-Glucose 1-phosphate 1,6-phosphomutase, EC 5.4.2.2, 5.4.2.5
   Glucose-1-phosphate <-> D-glucose-6-phosphate  (cytosol)

10. alpha-D-Glucose 6-phosphate ketol-isomerase, EC 5.1.3.15, 5.3.1.9
   D-glucose-6-phosphate <-> beta-D-Glucose 6-phosphate  (cytosol)

11. beta-D-Glucose 6-phosphate ketol-isomerase, EC 5.3.1.9
   beta-D-Glucose 6-phosphate <-> D-fructose-6-phosphate  (cytosol)

12. D-Glyceraldehyde-3-phosphate ketol-isomerase, EC 5.3.1.1
   Glyceraldehyde3-phosphate <-> Glycerone-phosphate  (cytosol)

13. D-Glyceraldehyde-3-phosphate:NAD+ oxidoreductase(phosphorylating), EC 1.2.1.12, 1.2.1.13, 1.2.1.59
   NAD + Phosphate + Glyceraldehyde3-phosphate <-> NADH + 1,3-Bisphospho-D-glycerate  (cytosol)

14. ATP:3-phospho-D-glycerate 1-phosphotransferase, EC 2.7.2.3
   ADP + 1,3-Bisphospho-D-glycerate -> ATP + H+ + 3-Phosphoglycerate  (cytosol)

15. 2-Phospho-D-glycerate 2,3-phosphomutase, EC 5.4.2.1, 5.4.2.4
   2-Phospho-D-glycerate <-> 3-Phosphoglycerate  (cytosol)

16. alpha-D-Glucose 1-epimerase, EC 5.1.3.3
   D-Glucose <-> beta-D-Glucose  (cytosol)

17. ATP:D-glucose 6-phosphotransferase, EC 2.7.1.1, 2.7.1.2
   ATP + beta-D-Glucose -> ADP + beta-D-Glucose 6-phosphate  (cytosol)

18. Arbutin 6-phosphate glucohydrolase, EC 3.2.1.86
   H2O + Arbutin-6P -> Quinol + beta-D-Glucose 6-phosphate  (cytosol)

19. Salicin 6-phosphate glucohydrolase, EC 3.2.1.86
   H2O + Salicin-6P -> beta-D-Glucose 6-phosphate + Saligenin  (cytosol)

Subsystem: Glycolysis / Gluconeogenesis